Glycine biosynthesis in Aurantimonas manganoxydans SI85-9A1

Class: Amino-acid biosynthesis. Proteins placed by automatic annotation (unreviewed entries).

Sub-pathway: glycine from L-serine
Step 1 of 1: glycine hydroxymethyltransferase (EC 2.1.2.1). Genes: glyA (SI859A1_01442, Q1YIN1)
  (6R)-5,10-methylene-5,6,7,8-tetrahydrofolate + glycine + H2O = (6S)-5,6,7,8-tetrahydrofolate + L-serine [RHEA:15481]
